Organism: Solanum tuberosum
Source: PotatoCyc table of 20230103 (computationally predicted pathway/genome database)

Reactions in order:
1. ATP + D-myo-inositol 1,3,4,5,6-pentakisphosphate => ADP + phytate + H+ (EC 2.7.1.158)
   enzyme: inositol-1,3,4,5,6-pentakisphosphate 2-kinase, encoded by Soltu.DM.03G020270, Soltu.DM.04G035760, Soltu.DM.06G028070, Soltu.DM.07G010160, Soltu.DM.07G010170, Soltu.DM.08G003980, Soltu.DM.08G022500
2. ATP + phytate => ADP + 1D-myoinositol 5-diphosphate 1,2,3,4,6-pentakisphosphate (EC 2.7.4.21)
   enzyme: inositol hexakisphosphate kinase, encoded by Soltu.DM.02G032090, Soltu.DM.03G008500, Soltu.DM.03G008510, Soltu.DM.12G013980
3. 1D-myoinositol 5-diphosphate 1,2,3,4,6-pentakisphosphate + ATP => 3,5-bisdiphosphoinositol-1D-myo-inositol 2,3,4,6-tetrakisphosphate + ADP (EC 2.7.4.24)
   no enzyme is linked to this step in the database
4. ATP + phytate => ADP + 1D-myo-inositol 1-diphosphate 2,3,4,5,6-pentakisphosphate (EC 2.7.4.24)
   enzyme: inositol hexakisphosphate 1-kinase, encoded by Soltu.DM.02G032090, Soltu.DM.03G008500, Soltu.DM.03G008510, Soltu.DM.12G013980
   follows step 1
5. 1D-myo-inositol 1-diphosphate 2,3,4,5,6-pentakisphosphate + ATP => 1D-myo-inositol 1,5-bis(diphosphate) 2,3,4,6-tetrakisphosphate + ADP (EC 2.7.4.21, 2.7.4.24)
   enzyme: 1-diphosphoinositol pentakisphosphate 5-kinase, encoded by Soltu.DM.02G032090, Soltu.DM.03G008500, Soltu.DM.03G008510, Soltu.DM.12G013980
6. ATP + phytate + H+ => ADP + 1D-myo-inositol 3-diphosphate 1,2,4,5,6-pentakisphosphate (EC 2.7.4)
   no enzyme is linked to this step in the database
   follows step 1
7. 1D-myo-inositol 3-diphosphate 1,2,4,5,6-pentakisphosphate + ATP => 3,5-bisdiphosphoinositol-1D-myo-inositol 2,3,4,6-tetrakisphosphate + ADP + H+ (EC 2.7.4.24)
   no enzyme is linked to this step in the database
8. 1D-myoinositol 5-diphosphate 1,2,3,4,6-pentakisphosphate + ATP => 1D-myo-inositol 1,5-bis(diphosphate) 2,3,4,6-tetrakisphosphate + ADP (EC 2.7.4.24)
   enzyme: 5-diphosphoinositol-pentakisphosphate 1-kinase, encoded by Soltu.DM.02G032090, Soltu.DM.03G008500, Soltu.DM.03G008510, Soltu.DM.12G013980
   follows step 2
9. ATP + D-myo-inositol 1,3,4,5,6-pentakisphosphate => a diphospho-1D-myo-inositol tetrakisphosphate + ADP (EC 2.7.1)
   no enzyme is linked to this step in the database

Genes (11): Soltu.DM.03G020270, Soltu.DM.04G035760, Soltu.DM.06G028070, Soltu.DM.07G010160, Soltu.DM.07G010170, Soltu.DM.08G003980, Soltu.DM.08G022500, Soltu.DM.02G032090, Soltu.DM.03G008500, Soltu.DM.03G008510, Soltu.DM.12G013980

The pathway described above is: inositol diphosphates biosynthesis

Identifier: PWY-6369
Synonyms: diphosphorylated inositol polyphosphates biosynthesis; inositol pyrophosphates biosynthesis
Pathway class: Cyclitol Biosynthesis
Evidence in the reference record: computational

Summary (from the reference record of this pathway):
In the early 1990s, two groups working independently discovered a novel subgroup of the inositol phosphate signaling family in which diphosphate groups are added to D-myo-inositol 1,3,4,5,6-pentakisphosphate and 1D-myo-inositol 1,2,3,4,5,6-hexakisphosphate [PMID 8440693, 8382679], forming compounds that are now known as "inositol pyrophosphates" or "diphosphoinositol polyphosphates" [PMID 16429326]. These molecules have been reported to be involved in the regulation of vesicle trafficking [PMID 12391334], transcription [PMID 12828642], chemotaxis [PMID 13678580], telomere maintenance [PMID 15561716, 15665079], apoptosis [PMID 15533939, 11337497], and DNA repair [PMID 11851397], and to mediate environmental stress responses [PMID 11956213, 15316027, 15342793, 15936174].

The concentration of the molecules appear to be tightly regulated with an extremely rapid turnover [PMID 19326391]. By inhibiting the enzymes that remove the pyrophosphate groups (encoded by NUDT3, NUDT4, NUDT10 and NUDT11) it was possible to calculate that their cellular pools were normally turning over at least 10 times every 40 min [PMID 8343137].

The pathway that leads to the biosynthesis of inositol pyrophosphates has been illucidated. Two main classes of enzymes are involved in yeast and mammals: 5-kinases (encoded in mammals by IP6K1, IP6K2 and IP6K3, and in yeast by KcsI) [PMID 10574768, 11502751] and 1/3 kinases (encoded in mammals by PPIP5K1 and PPIP5K2 and in yeast by Vip1) [PMID 17412958, 18981179].

All of these enzymes can phosphorylate 1D-myo-inositol 1,2,3,4,5,6-hexakisphosphate, generating either 1D-myoinositol 5-diphosphate 1,2,3,4,6-pentakisphosphate (in the case of IP6K) or a mixture of 1D-myo-inositol 1-diphosphate 2,3,4,5,6-pentakisphosphate and 1D-myo-inositol 3-diphosphate 1,2,4,5,6-pentakisphosphate (in the case of PPIP5K). These compounds, which contain a single pyrophosphate, are also known simply as InsP7. In addition, each enzyme class can continue to phosphorylate the product of the other enzyme class, resulting in a mixture of 1D-myo-inositol 1,5-bis(diphosphate) 2,3,4,6-tetrakisphosphate and 3,5-bisdiphosphoinositol-1D-myo-inositol 2,3,4,6-tetrakisphosphate, also known as InsP8 [PMID 18981179].

Another inositol pyrophosphate that is found in cells is a diphospho-1D-myo-inositol tetrakisphosphate, whose exact stereomeric structure has not been defined yet. This compound is synthesized from D-myo-inositol 1,3,4,5,6-pentakisphosphate by the three IP6K [PMID 10827188], as well as the inositol 1,3,4,6-tetrakisphosphate 5-kinase (IPMK) [PMID 11226235].
